Organism: Listeria grandensis FSL F6-0971. Proteins placed by automatic annotation (unreviewed entries).

Sub-pathway: phosphatidylglycerol from CDP-diacylglycerol
Step 1 of 2: CDP-diacylglycerol--glycerol-3-phosphate 1-phosphatidyltransferase (EC 2.7.8.5). Genes: PGRAN_03610 (W7BCV3)
  a CDP-1,2-diacyl-sn-glycerol + sn-glycerol 3-phosphate = a 1,2-diacyl-sn-glycero-3-phospho-(1'-sn-glycero-3'-phosphate) + CMP + H(+) [RHEA:12593]

Pathway: phosphatidylglycerol biosynthesis (phospholipid metabolism) in Listeria grandensis FSL F6-0971.
